# Ribosome biogenesis in eukaryotes - Enoplosus armatus (old wife)
KEGG pathway earm03008
Organism: Enoplosus armatus (old wife) (Eukaryotes > Animals > Fishes > other Teleostei)
Derived from the reference map by orthology, which does not show that the pathway is active here.
Only part of this genome's gene assignments is listed here.
Class: Genetic Information Processing > Translation

[Genes]
- 139290514: casein kinase II subunit beta [K03115]
- csnk2b (139299333): casein kinase II subunit beta [K03115]
- pop5 (139283870): ribonuclease P/MRP protein subunit POP5 [K03537; EC 3.1.26.5]
- pop4 (139285567): ribonuclease P protein subunit POP4 [K03538; EC 3.1.26.5]
- drosha (139304165): ribonuclease III [K03685; EC 3.1.26.3]
- gtpbp4 (139296718): nucleolar GTP-binding protein [K06943]
- riok1 (139296540): RIO kinase 1 [K07178; EC 2.7.11.1]
- riok2 (139284321): RIO kinase 2 [K07179; EC 2.7.11.1]
- nmd3 (139285343): 60S ribosomal export protein NMD3 [K07562]
- nhp2 (139295259): H/ACA ribonucleoprotein complex subunit 2 [K11129]
- dkc1 (139297433): H/ACA ribonucleoprotein complex subunit 4 [K11131; EC 5.4.99.-]
- nob1 (139287250): RNA-binding protein NOB1 [K11883]
- xrn1 (139296593): 5'-3' exoribonuclease 1 [K12618; EC 3.1.13.-]
- xrn2 (139302051): 5'-3' exoribonuclease 2 [K12619; EC 3.1.13.-]
- 139303429: U4/U6 small nuclear ribonucleoprotein SNU13 [K12845]
- rexo2 (139295383): oligoribonuclease [K13288; EC 3.1.-.-]
- nxf1a (139291141): nuclear RNA export factor [K14284]
- nxt2 (139291127): NTF2-related export protein 1/2 [K14285]
- xpo1a (139293743): exportin-1 [K14290]
- xpo1b (139293901): exportin-1 [K14290]
- 139285880: ribonucleases P/MRP protein subunit RPP25 [K14525; EC 3.1.26.5]
- rpp25a (139287171): ribonucleases P/MRP protein subunit RPP25 [K14525; EC 3.1.26.5]
- rpp25l (139290569): ribonucleases P/MRP protein subunit RPP25 [K14525; EC 3.1.26.5]
- pop7 (139306112): ribonuclease P/MRP protein subunit RPP20 [K14527; EC 3.1.26.5]
- rpp40 (139296884): ribonucleases P/MRP protein subunit RPP40 [K14530; EC 3.1.26.5]
- efl1 (139282334): ribosome assembly protein 1 [K14536; EC 3.6.5.-]
- gnl2 (139289904): nuclear GTP-binding protein [K14537]
- lsg1 (139287897): large subunit GTPase 1 [K14539; EC 3.6.1.-]
- nol6 (139284010): U3 small nucleolar RNA-associated protein 22 [K14544]
- rrp7a (139300553): ribosomal RNA-processing protein 7 [K14545]
- wdr43 (139297485): U3 small nucleolar RNA-associated protein 5 [K14546]
- utp4 (139286771): U3 small nucleolar RNA-associated protein 4 [K14548]
- utp15 (139284390): U3 small nucleolar RNA-associated protein 15 [K14549]
- wdr75 (139292173): NET1-associated nuclear protein 1 (U3 small nucleolar RNA-associated protein 17) [K14552]
- utp18 (139300423): U3 small nucleolar RNA-associated protein 18 [K14553]
- wdr36 (139301617): U3 small nucleolar RNA-associated protein 21 [K14554]
- tbl3 (139300333): U3 small nucleolar RNA-associated protein 13 [K14555]
- wdr3 (139292355): U3 small nucleolar RNA-associated protein 12 [K14556]
- mphosph10 (139282281): U3 small nucleolar RNA-associated protein MPP10 [K14559]
- imp3 (139296685): U3 small nucleolar ribonucleoprotein protein IMP3 [K14560]
- fbl (139290292): rRNA 2'-O-methyltransferase fibrillarin [K14563; EC 2.1.1.-]
- nop56 (139282668): nucleolar protein 56 [K14564]
- nop58 (139306671): nucleolar protein 58 [K14565]
- fcf1 (139297715): U3 small nucleolar RNA-associated protein 24 [K14566]
- 139292443: U3 small nucleolar RNA-associated protein 14 [K14567]
- bms1 (139303233): ribosome biogenesis protein BMS1 [K14569]
- nvl (139294180): ribosome biogenesis ATPase [K14571]
- rbm28 (139286654): nucleolar protein 4 [K14573]
- sbds (139285414): ribosome maturation protein SDO1 [K14574]
- afg2a (139291122): ATPase family gene 2 protein homolog A [K14575]
- ak6 (139284395): adenylate kinase [K18532; EC 2.7.4.3]
